A KEGG organism pathway
Organism: Bradyrhizobium canariense (Prokaryotes > Bacteria > Alphaproteobacteria > Bradyrhizobium)
The steps and any description are KEGG's general ones. This genome's genes are matched to them by orthology.

Reaction sequence 1:
1) L-Glutamate => gamma-L-Glutamyl-L-cysteine. ATP + L-Glutamate + L-Cysteine <=> ADP + Orthophosphate + gamma-L-Glutamyl-L-cysteine (R00894, EC 6.3.2.2). Catalysed by glutamate---cysteine ligase: BcanWSM471_04995, BcanWSM471_26680; glutamate---cysteine ligase / carboxylate-amine ligase: BcanWSM471_16280.
2) gamma-L-Glutamyl-L-cysteine => Glutathione. ATP + gamma-L-Glutamyl-L-cysteine + Glycine <=> ADP + Orthophosphate + Glutathione (R00497, EC 6.3.2.3). Catalysed by glutathione synthase: gshB (BcanWSM471_01030).

Further reactions:
- 5-Oxoproline => L-Glutamate. ATP + 5-Oxoproline + 2 H2O <=> ADP + Orthophosphate + L-Glutamate (R00251, EC 3.5.2.9). Catalysed by 5-oxoprolinase (ATP-hydrolysing) subunit A: BcanWSM471_20665.
- NADPH + Glutathione disulfide => NADP+ + Glutathione. 2 Glutathione + NADP+ <=> Glutathione disulfide + NADPH + H+ (R00115, EC 1.8.1.7). Catalysed by glutathione reductase (NADPH): BcanWSM471_13225, gor (BcanWSM471_16265).
- Glutathione => Glutathione disulfide. Hydrogen peroxide + 2 Glutathione <=> Glutathione disulfide + 2 H2O (R00274, EC 1.11.1.9). Catalysed by glutathione peroxidase: BcanWSM471_18045, BcanWSM471_29690.
- Glutathione => Cys-Gly + L-Glutamate. Glutathione + H2O <=> Cys-Gly + L-Glutamate (R00494, EC 3.4.19.13). Catalysed by gamma-glutamyltranspeptidase / glutathione hydrolase: ggt (BcanWSM471_00545), ggt (BcanWSM471_01435), BcanWSM471_09325, ggt (BcanWSM471_11070), BcanWSM471_13660.
- Cys-Gly => Glycine + L-Cysteine. Cys-Gly + H2O <=> L-Cysteine + Glycine (R00899, EC 3.4.11.1). Catalysed by leucyl aminopeptidase: BcanWSM471_05940, BcanWSM471_17820.
- Glutathione + L-Amino acid => (5-L-Glutamyl)-L-amino acid + Cys-Gly. Glutathione + L-Amino acid <=> Cys-Gly + (5-L-Glutamyl)-L-amino acid (R01262, EC 2.3.2.2). Catalysed by gamma-glutamyltranspeptidase / glutathione hydrolase: ggt, BcanWSM471_09325, BcanWSM471_13660.
- RX + Glutathione => R-S-Glutathione. RX + Glutathione <=> Halide + R-S-Glutathione (R03522, EC 2.5.1.18). Catalysed by glutathione S-transferase: BcanWSM471_00490, BcanWSM471_00805, BcanWSM471_01430, gstA (BcanWSM471_04985), BcanWSM471_05625, BcanWSM471_11600, BcanWSM471_18950, BcanWSM471_19680, BcanWSM471_23075, BcanWSM471_23680, BcanWSM471_24910, BcanWSM471_25290, BcanWSM471_25730, BcanWSM471_29365, BcanWSM471_29585, BcanWSM471_31315, BcanWSM471_31885, BcanWSM471_32450, BcanWSM471_32530, BcanWSM471_35835.
- R-S-Glutathione => R-S-Cysteinylglycine + L-Glutamate. R-S-Glutathione + H2O <=> R-S-Cysteinylglycine + L-Glutamate (R03916, EC 2.3.2.2). Catalysed by gamma-glutamyltranspeptidase / glutathione hydrolase: ggt, BcanWSM471_09325, BcanWSM471_13660.
- R-S-Cysteinylglycine => S-Substituted L-cysteine + Glycine. R-S-Cysteinylglycine + H2O <=> S-Substituted L-cysteine + Glycine (R04951, EC 3.4.11.1). Catalysed by leucyl aminopeptidase: BcanWSM471_05940, BcanWSM471_17820.
- Glutathione <=> Cys-Gly + 5-Oxoproline (R11861, EC 4.3.2.7). Catalysed by glutathione-specific gamma-glutamylcyclotransferase: BcanWSM471_34075.
- Glutathione => Glutathione disulfide. 2 Glutathione + ROOH <=> Glutathione disulfide + H2O + ROH (R12578, EC 1.11.1.27). Catalysed by glutaredoxin/glutathione-dependent peroxiredoxin: BcanWSM471_34490.
- NADP+ => NADPH. Isocitrate + NADP+ <=> 2-Oxoglutarate + CO2 + NADPH + H+ (R00267, EC 1.1.1.42). Catalysed by isocitrate dehydrogenase: BcanWSM471_25500.
- NADP+ => NADPH. 6-Phospho-D-gluconate + NADP+ <=> D-Ribulose 5-phosphate + CO2 + NADPH + H+ (R01528, EC 1.1.1.44). Catalysed by 6-phosphogluconate dehydrogenase: gnd (BcanWSM471_29820).
- NADP+ => NADPH. beta-D-Glucose 6-phosphate + NADP+ <=> D-Glucono-1,5-lactone 6-phosphate + NADPH + H+ (R02736, EC 1.1.1.363, 1.1.1.49). Catalysed by glucose-6-phosphate 1-dehydrogenase: zwf (BcanWSM471_29825).
- L-Ornithine => Putrescine. L-Ornithine <=> Putrescine + CO2 (R00670, EC 4.1.1.17). Catalysed by ornithine decarboxylase: BcanWSM471_15195, BcanWSM471_33695.

Name of this pathway: Glutathione metabolism - Bradyrhizobium canariense
KEGG pathway bcan00480
Class: Metabolism > Metabolism of other amino acids

Modules complete in this genome:
- Glutathione biosynthesis, glutamate => glutathione (M00118)
